# Protein homeostasis > proteolysis > protease inhibitor activities > PR6 protease inhibitor

Organism: Lupinus albus
Source: MapMan bin assignment (PLAZA 5.0)

Genes assigned to this bin (4):
Lalb_Chr02g0150371 Lalb_Chr02g0150361 Lalb_Chr21g0312251 Lalb_Chr21g0312271

Identifier: 19.4.6.4
Parent bin: Protein homeostasis > proteolysis > protease inhibitor activities
